MapMan bin: RNA processing > organelle machinery > plastidial mRNA stabilisation
Species: Brassica rapa
Database: MapMan bin assignment (PLAZA 5.0)
Identifier: 16.11.2
Parent bin: RNA processing > organelle machinery
Child terms with annotated genes: RNA processing > organelle machinery > plastidial mRNA stabilisation > ribonucleoprotein (CP29) (5); RNA processing > organelle machinery > plastidial mRNA stabilisation > ribonucleoprotein (CP31) (3); RNA processing > organelle machinery > plastidial mRNA stabilisation > ribonucleoprotein (CP33a) (2); RNA processing > organelle machinery > plastidial mRNA stabilisation > ribonucleoprotein (CP33b) (1)

RNA processing > organelle machinery > plastidial mRNA stabilisation > ribonucleoprotein (CP29) (5):
- BraA03t11297Z
- BraA04t18322Z
- BraA05t19835Z
- BraA07t29846Z
- BraA09t40111Z

RNA processing > organelle machinery > plastidial mRNA stabilisation > ribonucleoprotein (CP31) (3):
BraA01t01543Z, BraA03t14622Z, BraA08t34088Z

RNA processing > organelle machinery > plastidial mRNA stabilisation > ribonucleoprotein (CP33a) (2):
BraA03t13985Z BraA04t16402Z

RNA processing > organelle machinery > plastidial mRNA stabilisation > ribonucleoprotein (CP33b) (1):
BraA04t18189Z
